A KEGG organism pathway
Organism: Prevotella intermedia (Prokaryotes > Bacteria > Bacteroidota > Prevotella)
Genes are placed on KEGG's reference pathway by orthology. The organism may not use every step.

Genes:
- recJ (PIN17_A1674): single-stranded-DNA-specific exonuclease RecJ [K07462; EC 3.1.-.-]
- ssb (PIN17_A1600): single-stranded DNA-binding protein [K03111]
- recF (PIN17_A1308): DNA replication and repair protein RecF [K03629]
- recO (PIN17_A0335): recombination protein O, N-terminal / recombination protein O, C-terminal multi-domain protein [K03584]
- recR (PIN17_A1532): recombination protein RecR [K06187]
- recA (PIN17_A1062): RecA protein [K03553]
- polA (PIN17_A0530): DNA-directed DNA polymerase [K02335; EC 2.7.7.7]
- ruvA (PIN17_A1083): Holliday junction DNA helicase RuvA [K03550]
- ruvB (PIN17_A0453): Holliday junction DNA helicase RuvB [K03551; EC 5.6.2.4]
- ruvC (PIN17_0305): crossover junction endodeoxyribonuclease RuvC [K01159; EC 3.1.21.10]
- recG (PIN17_A0189): ATP-dependent DNA helicase RecG [K03655; EC 5.6.2.4]
- PIN17_A1937: DNA polymerase III, alpha subunit [K02337; EC 2.7.7.7]
- dnaN (PIN17_0439): DNA polymerase III, beta subunit [K02338; EC 2.7.7.7]
- dnaX (PIN17_0136): DNA polymerase III, subunit gamma and tau [K02343; EC 2.7.7.7]
- holA (PIN17_A1151): DNA polymerase III, delta subunit [K02340; EC 2.7.7.7]
- PIN17_A1206: DNA polymerase III, delta subunit [K02341; EC 2.7.7.7]
- PIN17_0440: exonuclease [K02342; EC 2.7.7.7]
- PIN17_A2003: exonuclease [K02342; EC 2.7.7.7]
- priA (PIN17_A0934): primosomal protein N' [K04066; EC 5.6.2.4]

The pathway described above: Homologous recombination - Prevotella intermedia
KEGG pathway pit03440
Class: Genetic Information Processing > Replication and repair

Homologous recombination (HR) is essential for the accurate repair of DNA double-strand breaks (DSBs), potentially lethal lesions. HR takes place in the late S-G2 phase of the cell cycle and involves the generation of a single-stranded region of DNA, followed by strand invasion, formation of a Holliday junction, DNA synthesis using the intact strand as a template, branch migration and resolution. It is investigated that RecA/Rad51 family proteins play a central role. The breast cancer susceptibility protein Brca2 and the RecQ helicase BLM (Bloom syndrome mutated) are tumor suppressors that maintain genome integrity, at least in part, through HR.
